# Viral life cycle - HIV-1 - Candidatus Bathyarchaeota archaeon BA2
KEGG pathway barb03250
Organism: Candidatus Bathyarchaeota archaeon BA2 (Prokaryotes > Archaea > Bathyarchaeota > unclassified Bathyarchaeota)
The steps and any description are KEGG's general ones. This genome's genes are matched to them by orthology.
Only part of this genome's gene assignments is listed here.
Class: Genetic Information Processing > Information processing in viruses

## Genes
* spt4 (AOA66_1284): transcription elongation factor SPT4 [K15171]
* spt5 (AOA66_0695): transcription elongation factor SPT5 [K15172]
